2-deoxy-D-ribose 1-phosphate degradation in Allocoleopsis franciscana PCC 7113

Class: Carbohydrate degradation. Proteins placed by automatic annotation (unreviewed entries).

Sub-pathway: D-glyceraldehyde 3-phosphate and acetaldehyde from 2-deoxy-alpha-D-ribose 1-phosphate
Step 2 of 2: deoxyribose-phosphate aldolase (EC 4.1.2.4). Genes: deoC (Mic7113_0373, K9W7D8)
  2-deoxy-D-ribose 5-phosphate = D-glyceraldehyde 3-phosphate + acetaldehyde [RHEA:12821]
